Organism: Lederbergia galactosidilytica. Proteins placed by automatic annotation (unreviewed entries).

Member: tRNA (guanine(46)-N(7))-methyltransferase (EC 2.1.1.33). Genes: trmB (ABB05_16270, A0A177ZLD2)
  guanosine(46) in tRNA + S-adenosyl-L-methionine = N(7)-methylguanosine(46) in tRNA + S-adenosyl-L-homocysteine [RHEA:42708]

Pathway: N(7)-methylguanine-tRNA biosynthesis (trna modification) in Lederbergia galactosidilytica.
